One subsystem of EMBL GEMs Mycoplasma collis ATCC 35278, a genome-scale metabolic model of Mycoplasma collis ATCC 35278: 11 reactions and 1 gene.
The model file names no subsystems; reactions are grouped by the subsystem or pathway that their identifiers have in BiGG, VMH, KEGG or MetaCyc, so a group may be only a fragment of its pathway.

- Acyl carrier protein + ATP + Tetradecanoate (n-C14:0) -> AMP + Myristoyl-ACP (n-C14:0ACP) + Diphosphate in the cytosol. Acyl-[acyl-carrier-protein] synthetase (n-C14:0) (EC 6.2.1.20), no gene assigned.
- Acyl carrier protein + ATP + Hexadecanoate (n-C16:0) -> AMP + Palmitoyl-ACP (n-C16:0ACP) + Diphosphate in the cytosol. Acyl-[acyl-carrier-protein] synthetase  (n-C16:0) (EC 6.2.1.20), no gene assigned.
- Acyl carrier protein + ATP + Octadecenoate (n-C18:1) -> AMP + Cis-octadec-11-enoyl-[acyl-carrier protein] (n-C18:1) + Diphosphate in the cytosol. Acyl-[acyl-carrier-protein] synthetase  (n-C18:1), no gene assigned.
- Acyl carrier protein + ATP + Octadecanoate (n-C18:0) -> AMP + Octadecanoyl-ACP (n-C18:0ACP) + Diphosphate in the cytosol. Acyl-[acyl-carrier-protein] synthetase  (n-C18:0) (EC 6.2.1.20), no gene assigned.
- ATP [cytosol] + CoA [cytosol] + H+ [periplasm] + Tetradecenoate (n-C14:1) [periplasm] -> AMP [cytosol] + H+ [cytosol] + Diphosphate [cytosol] + Tetradecenoyl-CoA (n-C14:1CoA) [cytosol]. Fatty-acid-CoA ligase (tetradecenoate transport via vectoral Co-A coupling), no gene assigned.
- H2O + Tetradecenoyl-CoA (n-C14:1CoA) -> CoA + H+ + Tetradecenoate (n-C14:1) in the cytosol. Fatty-acid-CoA thioesterase (tetradecenoate), no gene assigned.
- ATP [cytosol] + CoA [cytosol] + H+ [periplasm] + Hexadecenoate (n-C16:1) [periplasm] -> AMP [cytosol] + H+ [cytosol] + Hexadecenoyl-CoA (n-C16:1CoA) [cytosol] + Diphosphate [cytosol]. Fatty-acid-CoA ligase (hexadecenoate transport via vectoral Co-A coupling), no gene assigned.
- H2O + Hexadecenoyl-CoA (n-C16:1CoA) -> CoA + H+ + Hexadecenoate (n-C16:1) in the cytosol. Fatty-acid-CoA thioesterase (hexadecenoate), no gene assigned.
- Acyl carrier protein + ATP + Hexadecenoate (n-C16:1) -> AMP + Cis-hexadec-9-enoyl-[acyl-carrier protein] (n-C16:1) + Diphosphate in the cytosol. Acyl-[acyl-carrier-protein] synthetase  (n-C16:1), no gene assigned.
- D-Glucose 1-phosphate + H+ + UTP -> Diphosphate + UDPglucose in the cytosol. UTP-glucose-1-phosphate uridylyltransferase (irreversible) (EC 2.7.7.9), encoded by WP_033160809.1.
- Undecaprenyl-diphospho-N-acetylmuramoyl-(N-acetylglucosamine)-L-ala-D-glu-meso-2,6-diaminopimeloyl-D-ala-D-ala [cytosol] <-> Undecaprenyl-diphospho-N-acetylmuramoyl-(N-acetylglucosamine)-L-ala-D-glu-meso-2,6-diaminopimeloyl-D-ala-D-ala [extracellular space]. PBP substrate translocator, no gene assigned.

Subsystem: Cell Envelope Biosynthesis